alpha-Linolenic acid metabolism in Chlorella ohadii
Subsystem of Chlorella Ohadii GEM (fayazsoleymani/c_ohadii_GEM), a genome-scale metabolic model of Chlorella ohadii. It holds 4 reactions and 13 genes.
The model file names no subsystems; reactions are grouped by the subsystem or pathway that their identifiers have in BiGG, VMH, KEGG or MetaCyc, so a group may be only a fragment of its pathway.

reaction | equation | compartment | EC | gene rule | PMID
tRXN_CPD-8077_en_th | 1-(9Z-octadecenoyl)-2-(7Z,10Z-hexadecadienoyl)-3-O-beta-D-galactosyl-sn-glycerol [endoplasmicReticulum] => 1-(9Z-octadecenoyl)-2-(7Z,10Z-hexadecadienoyl)-3-O-beta-D-galactosyl-sn-glycerol [thylakoidPlastid] | several | - | - | - Closed in the default model.
tRXN_CPD-2189_en_cy | 1-(9Z,12Z-octadecadienoyl)-2-(7Z,10Z-hexadecadienoyl)-3-O-beta-D-galactosyl-sn-glycerol [endoplasmicReticulum] => [GL0501] MGDG(18:2(9Z,12Z)/16:2(7Z,10Z)), prokaryotic [cytoplasm] | several | - | - | - Closed in the default model.
serine--pyruvate aminotransferase;alanine--glyoxylate aminotransferase;alanine:glyoxylate aminotransferase_cytoplasm | glyoxylate + L-alanine => glycine + pyruvate | cytoplasm | - | KAI7836711.1 | - Closed in the default model.
R11671_cytoplasm | acetyl-CoA + malonyl-CoA => Dodecanoyl-[acyl-carrier protein] | cytoplasm | - | KAI7836863.1 or KAI7846366.1 or (KAI7841105.1 and KAI7843773.1) or KAI7835503.1 or KAI7837636.1 or KAI7839353.1 or KAI7840079.1 or KAI7840656.1 or KAI7842249.1 or KAI7843055.1 or KAI7843551.1 | - Closed in the default model.